Organism: Acidithiobacillus caldus SM-1. Proteins placed by automatic annotation (unreviewed entries).

Member: acyl phosphate:glycerol-3-phosphate acyltransferase (EC 2.3.1.275). Genes: plsY (Atc_2777, F9ZTM7)
  an acyl phosphate + sn-glycerol 3-phosphate = a 1-acyl-sn-glycero-3-phosphate + phosphate [RHEA:34075]
Member: phosphate acyltransferase (EC 2.3.1.274). Genes: plsX (Atc_1013, F9ZL76)
  a fatty acyl-[ACP] + phosphate = an acyl phosphate + holo-[ACP] [RHEA:42292]

Pathway: phospholipid metabolism (lipid metabolism) in Acidithiobacillus caldus SM-1.
